Folate transport and metabolism - Spiroplasma culicicola
KEGG pathway scq04981
Organism: Spiroplasma culicicola (Prokaryotes > Bacteria > Mycoplasmatota > Spiroplasma)
The steps and any description are KEGG's general ones. This genome's genes are matched to them by orthology.
Class: Organismal Systems > Digestive system

Genes:
* dfrA (SCULI_v1c07580): dihydrofolate reductase [K00287; EC 1.5.1.3]
* thyA (SCULI_v1c07590): thymidylate synthase [K00560; EC 2.1.1.45]
* glyA (SCULI_v1c08660): serine hydroxymethyltransferase [K00600; EC 2.1.2.1]
